A KEGG organism pathway
Organism: Haloprofundus sp. MHR1 (Prokaryotes > Archaea > Methanobacteriota > Haloprofundus)
Derived from the reference map by orthology, which does not show that the pathway is active here.

[Reactions]
  5-Oxopentanoate <=> Glutarate. 5-Oxopentanoate + NAD+ + H2O <=> Glutarate + NADH + H+ (R02401, EC 1.2.1.20). Catalysed by succinate-semialdehyde dehydrogenase / glutarate-semialdehyde dehydrogenase: FCF25_14700.
  Glutaryl-CoA => Crotonoyl-CoA. Glutaryl-CoA + Electron-transferring flavoprotein <=> Crotonoyl-CoA + Reduced electron-transferring flavoprotein + CO2 (R02488, EC 1.3.8.6). Catalysed by glutaryl-CoA dehydrogenase: FCF25_07765.
  Acetoacetyl-CoA => Acetyl-CoA. 2 Acetyl-CoA <=> CoA + Acetoacetyl-CoA (R00238, EC 2.3.1.9). Catalysed by acetyl-CoA C-acetyltransferase: FCF25_08295, FCF25_11160, FCF25_12435.
  Enzyme N6-(dihydrolipoyl)lysine => Enzyme N6-(lipoyl)lysine. Enzyme N6-(dihydrolipoyl)lysine + NAD+ <=> Enzyme N6-(lipoyl)lysine + NADH + H+ (R07618, EC 1.8.1.4). Catalysed by dihydrolipoyl dehydrogenase: lpdA (FCF25_06375).
  4-Trimethylammoniobutanal => 4-Trimethylammoniobutanoate. 4-Trimethylammoniobutanal + NAD+ + H2O <=> 4-Trimethylammoniobutanoate + NADH + H+ (R03283, EC 1.2.1.3). Catalysed by aldehyde dehydrogenase (NAD+): FCF25_13795.

Name of this pathway: Lysine degradation - Haloprofundus sp. MHR1
KEGG pathway halm00310
Class: Metabolism > Amino acid metabolism
